# DNA replication - Mercurialis annua (annual mercury)
KEGG pathway mean03030
Organism: Mercurialis annua (annual mercury) (Eukaryotes > Plants > Eudicots > Spurge family)
Projected from a reference pathway through KEGG orthologs, so not all of it need apply to this organism.
Only part of this genome's gene assignments is listed here.
Class: Genetic Information Processing > Replication and repair

A complex network of interacting proteins and enzymes is required for DNA replication. Generally, DNA replication follows a multistep enzymatic pathway. At the DNA replication fork, a DNA helicase (DnaB or MCM complex) precedes the DNA synthetic machinery and unwinds the duplex parental DNA in cooperation with the SSB or RPA. On the leading strand, replication occurs continuously in a 5 to 3 direction, whereas on the lagging strand, DNA replication occurs discontinuously by synthesis and joining of short Okazaki fragments. In prokaryotes, the leading strand replication apparatus consists of a DNA polymerase (pol III core), a sliding clamp (beta), and a clamp loader (gamma delta complex). The DNA primase (DnaG) is needed to form RNA primers. Normally, during replication of the lagging-strand DNA template, an RNA primer is removed either by an RNase H or by the 5 to 3 exonuclease activity of DNA pol I, and the DNA ligase joins the Okazaki fragments. In eukaryotes, three DNA polymerases (alpha, delta, and epsilon) have been identified. DNA primase forms a permanent complex with DNA polymerase alpha. PCNA and RFC function as a clamp and a clamp loader. FEN 1 and RNase H1 remove the RNA from the Okazaki fragments and DNA ligase I joins the DNA.

Genes:
126665678: DNA replication licensing factor MCM5 [K02209; EC 5.6.2.3]
126687136: DNA replication licensing factor MCM7 [K02210; EC 5.6.2.3]
126656267: DNA polymerase alpha catalytic subunit [K02320; EC 2.7.7.7]
126656912: DNA polymerase alpha subunit B [K02321]
126670749: DNA polymerase epsilon catalytic subunit A-like isoform X1 [K02324; EC 2.7.7.7]
126682854: DNA polymerase epsilon subunit B [K02325; EC 2.7.7.7]
126656394: DNA polymerase II subunit B4 [K02326; EC 2.7.7.7]
126655416: DNA polymerase delta catalytic subunit isoform X1 [K02327; EC 2.7.7.7]
126676242: DNA polymerase delta subunit 2 [K02328]
126667997: DNA polymerase I A, chloroplastic\/mitochondrial [K02335; EC 2.7.7.7]
126671811: DNA replication licensing factor MCM2 [K02540; EC 5.6.2.3]
126681118: DNA replication licensing factor MCM3 [K02541; EC 5.6.2.3]
126671878: DNA replication licensing factor MCM6-like [K02542; EC 5.6.2.3]
126673786: DNA replication licensing factor MCM6-like isoform X1 [K02542; EC 5.6.2.3]
126673297: uncharacterized protein LOC126673297 isoform X1 [K02684; EC 2.7.7.102]
126655245: DNA primase large subunit [K02685]
126685761: single-strand DNA-binding protein [K03111]
126670449: DNA polymerase delta subunit 3 [K03504]
126672047: DNA polymerase delta subunit 4 [K03505]
126673358: flap endonuclease-1 [K04799; EC 3.1.-.-]
126653530: proliferating cell nuclear antigen [K04802]
126669021: replication protein A 70 kDa DNA-binding subunit A [K07466]
126675104: replication protein A 70 kDa DNA-binding subunit B [K07466]
126681662: replication protein A 70 kDa DNA-binding subunit B-like [K07466]
126682359: replication protein A 70 kDa DNA-binding subunit E [K07466]
126676633: replication factor A3 [K10740]
126687178: DNA replication ATP-dependent helicase\/nuclease JHS1 isoform X1 [K10742; EC 5.6.2.3, 3.1.-.-]
126662308: ribonuclease H2 subunit A [K10743; EC 3.1.26.4]
126677993: ribonuclease H2 subunit B [K10744]
126680318: ribonuclease H2 subunit C [K10745]
126654884: DNA ligase 1 [K10747; EC 6.5.1.1, 6.5.1.6, 6.5.1.7]
126673094: replication factor C subunit 1 [K10754]
